One subsystem of Gut microbiome atlas model msp_1846, a genome-scale metabolic model of unclassified Faecalibacterium (metagenomic species pangenome msp_1846): 11 reactions.
The model file names no subsystems; reactions are grouped by the subsystem or pathway that their identifiers have in BiGG, VMH, KEGG or MetaCyc, so a group may be only a fragment of its pathway.

1. D-xylose:NAD+ 1-oxidoreductase, EC 1.1.1.175, 1.1.1.121
   NAD + Xylose ⇌ NADH + H+ + D-Xylonolactone  (cytosol)

2. D-xylose:NADP+ 1-oxidoreductase, EC 1.1.1.179
   NADP + Xylose ⇌ NADPH + H+ + D-Xylonolactone  (cytosol)

3. D-Mannonate:NAD+ 5-oxidoreductase, EC 1.1.1.57
   NAD + D-Mannonate ⇌ NADH + H+ + D-Fructuronate  (cytosol)

4. D-Glucuronate ketol-isomerase, EC 5.3.1.12
   Glucuronate ⇌ D-Fructuronate  (cytosol)

5. D-Altronate:NAD+ 3-oxidoreductase, EC 1.1.1.58
   NAD + D-Altronate ⇌ NADH + H+ + D-Tagaturonate  (cytosol)

6. D-Galacturonate ketol-isomerase, EC 5.3.1.12
   D-Galacturonate ⇌ D-Tagaturonate  (cytosol)

7. 5-Dehydro-4-deoxy-D-glucuronate ketol-isomerase, EC 5.3.1.17
   5-Dehydro-4-deoxy-D-glucuronate ⇌ 2,5-Diketo-3-deoxy-D-gluconate  (cytosol)

8. 2-Dehydro-3-deoxy-D-gluconate:NAD+ 5-oxidoreductase, EC 1.1.1.125, 1.1.1.127
   NADH + H+ + 2,5-Diketo-3-deoxy-D-gluconate → NAD + 2-keto-3-deoxygluconate  (cytosol)

9. D-mannonate hydro-lyase, EC 4.2.1.8
   D-Mannonate → H2O + 2-keto-3-deoxygluconate  (cytosol)

10. rxn05122, EC 3.2.1.67
   H2O + Digalacturonate → 2 D-Galacturonate  (cytosol)

11. beta-D-Glucuronoside glucuronosohydrolase, EC 3.2.1.31
   H2O + Glucuronide → Alcohol + Glucuronate  (cytosol)

Subsystem: Pentose and glucuronate interconversions